Type IVB secretion/DNA transfer system in Algicella marina 9Alg 56

Genome GCF_009931615.1 (Alphaproteobacteria); 1 of 7 orthologous groups present.

- DotG, Type IVB secretion/DNA transfer system protein DotG/IcmE, contains pentapeptide repeats (COG1357): GO499_RS01540 (WP_161860528.1, 474 aa), GO499_RS15110 (WP_284154767.1, 139 aa)
Not found in this genome: DotC (COG6034), DotD (COG6035), DotE (COG6036), DotF (COG6037), DotH (COG6038), DotN (COG6039)
